Glycine, serine and threonine metabolism - Streptomyces solicathayae
KEGG pathway ssli00260
Organism: Streptomyces solicathayae (Prokaryotes > Bacteria > Actinomycetota > Streptomyces)
Derived from the reference map by orthology, which does not show that the pathway is active here.
Only part of this genome's gene assignments is listed here.
Class: Metabolism > Amino acid metabolism

## Serine biosynthesis, glycerate-3P => serine (module M00020, complete in this genome)
Step 1: 3-Phospho-D-glycerate <=> 3-Phosphonooxypyruvate. 3-Phospho-D-glycerate + NAD+ <=> 3-Phosphonooxypyruvate + NADH + H+ (R01513, EC 1.1.1.95). Catalysed by D-3-phosphoglycerate dehydrogenase / 2-oxoglutarate reductase: serA (R2D22_11130).
Step 2: 3-Phosphonooxypyruvate <=> O-Phospho-L-serine. O-Phospho-L-serine + 2-Oxoglutarate <=> 3-Phosphonooxypyruvate + L-Glutamate (R04173, EC 2.6.1.52). Catalysed by phosphoserine aminotransferase: serC (R2D22_20865).
Step 3: O-Phospho-L-serine => L-Serine. O-Phospho-L-serine + H2O <=> L-Serine + Orthophosphate (R00582, EC 3.1.3.3). Catalysed by phosphoserine phosphatase: serB (R2D22_28865).

## Glycine cleavage system (module M00621, complete in this genome)
Step 1: Glycine + Lipoylprotein <=> [Protein]-S8-aminomethyldihydrolipoyllysine + CO2 (R03425, EC 1.4.4.2). Catalysed by glycine cleavage system P protein (glycine dehydrogenase): gcvP (R2D22_31250).
Step 2: [Protein]-S8-aminomethyldihydrolipoyllysine + Tetrahydrofolate <=> Dihydrolipoylprotein + 5,10-Methylenetetrahydrofolate + Ammonia (R04125, EC 2.1.2.10). Catalysed by glycine cleavage system T protein (aminomethyltransferase): gcvT (R2D22_11325).
Step 3: Dihydrolipoylprotein => Lipoylprotein. Dihydrolipoylprotein + NAD+ <=> Lipoylprotein + NADH + H+ (R03815, EC 1.8.1.4). Catalysed by dihydrolipoyl dehydrogenase: lpdA (R2D22_18810), lpdA (R2D22_26780).
Step 4: From the substrate of step 2: Glycine + Tetrahydrofolate => Ammonia + 5,10-Methylenetetrahydrofolate. Glycine + Tetrahydrofolate + NAD+ <=> 5,10-Methylenetetrahydrofolate + Ammonia + CO2 + NADH + H+ (R01221, EC 1.4.1.27). Catalysed by glycine cleavage system P protein (glycine dehydrogenase): gcvP; dihydrolipoyl dehydrogenase: lpdA; glycine cleavage system T protein (aminomethyltransferase): gcvT; glycine cleavage system H protein: gcvH (R2D22_11330).

## Further reactions
- L-Homoserine => O-Phospho-L-homoserine. ATP + L-Homoserine <=> ADP + O-Phospho-L-homoserine (R01771, EC 2.7.1.39). Catalysed by homoserine kinase: thrB (R2D22_11925).
- O-Phospho-L-homoserine => L-Threonine. O-Phospho-L-homoserine + H2O <=> L-Threonine + Orthophosphate (R01466, EC 4.2.3.1). Catalysed by threonine synthase: thrC (R2D22_11930), R2D22_34575.
- Sarcosine => Glycine. Sarcosine + H2O + Oxygen <=> Glycine + Formaldehyde + Hydrogen peroxide (R00610, EC 1.5.3.1). Catalysed by sarcosine oxidase: solA (R2D22_04070).
- Glycine <=> L-Serine. 5,10-Methylenetetrahydrofolate + Glycine + H2O <=> Tetrahydrofolate + L-Serine (R00945, EC 2.1.2.1). Catalysed by glycine hydroxymethyltransferase: glyA (R2D22_11335), glyA (R2D22_11870), glyA (R2D22_14595).
- L-Cystathionine <=> L-Cysteine. L-Cystathionine + H2O <=> L-Cysteine + Ammonia + 2-Oxobutanoate (R01001, EC 4.4.1.1). Catalysed by cystathionine gamma-lyase: R2D22_18595.
- Aminoacetone => Methylglyoxal. Aminoacetone + H2O + Oxygen <=> Methylglyoxal + Ammonia + Hydrogen peroxide (R02529, EC 1.4.3.21). Catalysed by primary-amine oxidase: R2D22_08410.
- L-Threonine => L-2-Amino-3-oxobutanoic acid. L-Threonine + NAD+ <=> L-2-Amino-3-oxobutanoic acid + NADH + H+ (R01465, EC 1.1.1.103). Catalysed by threonine 3-dehydrogenase: tdh (R2D22_34365).
- L-Serine => Phosphatidylserine. CDP-diacylglycerol + L-Serine <=> CMP + Phosphatidylserine (R01800, EC 2.7.8.8). Catalysed by CDP-diacylglycerol---serine O-phosphatidyltransferase: pssA (R2D22_07020).
- L-Serine => L-Tryptophan. L-Serine + Indoleglycerol phosphate <=> L-Tryptophan + D-Glyceraldehyde 3-phosphate + H2O (R02722, EC 4.2.1.20). Catalysed by tryptophan synthase alpha chain: trpA (R2D22_27535).

## Modules complete in this genome
- Serine biosynthesis, glycerate-3P => serine (M00020)
- Glycine cleavage system (M00621)
